# Biosynthesis of unsaturated fatty acids - Runella slithyformis
KEGG pathway rsi01040
Organism: Runella slithyformis (Prokaryotes > Bacteria > Bacteroidota > Runella)
Derived from the reference map by orthology, which does not show that the pathway is active here.
Class: Metabolism > Lipid metabolism

## Reactions
(6Z,9Z,12Z,15Z,18Z,21Z)-Tetracosahexaenoyl-CoA => (2E,6Z,9Z,12Z,15Z,18Z,21Z)-Tetracosaheptaenoyl-CoA. (6Z,9Z,12Z,15Z,18Z,21Z)-Tetracosahexaenoyl-CoA + Oxygen <=> (2E,6Z,9Z,12Z,15Z,18Z,21Z)-Tetracosaheptaenoyl-CoA + Hydrogen peroxide (R07934, EC 1.3.3.6). Catalysed by acyl-CoA oxidase: Runsl_2262.
(6Z,9Z,12Z,15Z,18Z)-Tetracosapentaenoyl-CoA => (2E,6Z,9Z,12Z,15Z,18Z)-Tetracosahexaenoyl-CoA. (6Z,9Z,12Z,15Z,18Z)-Tetracosapentaenoyl-CoA + Oxygen <=> (2E,6Z,9Z,12Z,15Z,18Z)-Tetracosahexaenoyl-CoA + Hydrogen peroxide (R07950, EC 1.3.3.6). Catalysed by acyl-CoA oxidase: Runsl_2262.
Palmitoyl-CoA => Hexadecanoic acid. Palmitoyl-CoA + H2O <=> CoA + Hexadecanoic acid (R01274, EC 3.1.2.2, 3.1.2.-). Catalysed by acyl-CoA thioesterase I: Runsl_5461.
Octadecanoyl-[acyl-carrier protein] => Oleoyl-[acyl-carrier protein]. Octadecanoyl-[acyl-carrier protein] + 2 Reduced ferredoxin + Oxygen + 2 H+ <=> Oleoyl-[acyl-carrier protein] + 2 Oxidized ferredoxin + 2 H2O (R03370, EC 1.14.19.2). Catalysed by acyl-[acyl-carrier protein] desaturase: Runsl_2492.
Stearoyl-CoA => Oleoyl-CoA. Stearoyl-CoA + 2 Ferrocytochrome b5 + Oxygen + 2 H+ <=> Oleoyl-CoA + 2 Ferricytochrome b5 + 2 H2O (R02222, EC 1.14.19.1). Catalysed by stearoyl-CoA desaturase (Delta-9 desaturase): Runsl_0181, Runsl_4144.
Palmitoyl-CoA => Palmitoleoyl-CoA. Palmitoyl-CoA + 2 Ferrocytochrome b5 + Oxygen + 2 H+ <=> Palmitoleoyl-CoA + 2 Ferricytochrome b5 + 2 H2O (R12173, EC 1.14.19.1). Catalysed by stearoyl-CoA desaturase (Delta-9 desaturase): Runsl_0181, Runsl_4144.
